MapMan bin: Secondary metabolism > terpenoids > cycloartenol biosynthesis
Species: Lotus japonicus
Database: MapMan bin assignment (MapMan store resource 543)
Identifier: 9.1.5
Parent bin: Secondary metabolism > terpenoids
Child terms with annotated genes: Secondary metabolism > terpenoids > cycloartenol biosynthesis > squalene synthase (1); Secondary metabolism > terpenoids > cycloartenol biosynthesis > squalene epoxidase (7); Secondary metabolism > terpenoids > cycloartenol biosynthesis > cycloartenol synthase (1)

Secondary metabolism > terpenoids > cycloartenol biosynthesis > squalene synthase (1):
- lotjagi3g1v0513800

Secondary metabolism > terpenoids > cycloartenol biosynthesis > squalene epoxidase (7):
- lotjagi1g1v0363700
- lotjagi4g1v0043300
- lotjagi4g1v0043600
- lotjagi5g1v0037500
- lotjagi6g1v0181200
- lotjagi6g1v0345600
- lotjagi6g1v0345900

Secondary metabolism > terpenoids > cycloartenol biosynthesis > cycloartenol synthase (1):
lotjagi2g1v0235200
